Organism: Zoysia japonica ssp. nagirizaki
Source: MapMan bin assignment (PLAZA 5.0)

Genes assigned to this bin (1):
- Zjn_sc00042.1.g00520.1.sm.mkhc

MapMan bin: Chromatin organisation > post-translational histone modification > histone deacetylation > HD1 histone deacetylase family > class-I histone deacetylase activities > HDA9-PWR deacetylation complex > component HOS15
Identifier: 12.3.2.1.1.1.3
Parent bin: Chromatin organisation > post-translational histone modification > histone deacetylation > HD1 histone deacetylase family > class-I histone deacetylase activities > HDA9-PWR deacetylation complex
